Organism: Lactuca sativa
Source: MapMan bin assignment (PLAZA 5.0)

Large subunit zeta (1):
Lsat_1_v5_gn_5_81640

Large subunit beta (1):
Lsat_1_v5_gn_0_9321

Medium subunit mu (1):
Lsat_1_v5_gn_6_14820

MapMan bin: Vesicle trafficking > post-Golgi trafficking > clathrin coated vesicle (CCV) machinery > AP-5 cargo adaptor complex
Identifier: 22.3.1.6
Parent bin: Vesicle trafficking > post-Golgi trafficking > clathrin coated vesicle (CCV) machinery
Child terms with annotated genes: Vesicle trafficking > post-Golgi trafficking > clathrin coated vesicle (CCV) machinery > AP-5 cargo adaptor complex > large subunit zeta (AP5Z) (1); Vesicle trafficking > post-Golgi trafficking > clathrin coated vesicle (CCV) machinery > AP-5 cargo adaptor complex > large subunit beta (AP5B) (1); Vesicle trafficking > post-Golgi trafficking > clathrin coated vesicle (CCV) machinery > AP-5 cargo adaptor complex > medium subunit mu (AP5M) (1)
